Organism: Triticum aestivum
Source: MapMan bin assignment (PLAZA 5.0)

Genes assigned to this bin (3):
- LOC123102325 (gamma-tubulin complex component 5)
- LOC123110502 (gamma-tubulin complex component 5)
- LOC123119507 (gamma-tubulin complex component 5)

MapMan bin: Cytoskeleton organisation > microtubular network > microtubule Tubulin heterodimer formation > gamma-Tubulin Ring Complex (gamma-TuRC) > component GCP5
Identifier: 20.1.2.1.5
Parent bin: Cytoskeleton organisation > microtubular network > microtubule Tubulin heterodimer formation > gamma-Tubulin Ring Complex (gamma-TuRC)
